Protein biosynthesis > translation initiation > Pre-Initiation Complex (PIC) module > eIF2 Met-tRNA binding factor activity > eIF2 Met-tRNA binding factor complex > component eIF2-beta
Physcomitrium patens, MapMan bin assignment (MapMan store resource 542)

Identifier: 17.3.1.2.1.2
Parent bin: Protein biosynthesis > translation initiation > Pre-Initiation Complex (PIC) module > eIF2 Met-tRNA binding factor activity > eIF2 Met-tRNA binding factor complex

Genes assigned to this bin (3):
- pp3c27_190v3.1
- pp3c5_20500v3.1
- pp3c6_8630v3.1
